Naphthalene degradation - Vibrio cyclitrophicus
KEGG pathway vcc00626
Organism: Vibrio cyclitrophicus (Prokaryotes > Bacteria > other Gammaproteobacteria > Vibrio)
Projected from a reference pathway through KEGG orthologs, so not all of it need apply to this organism.
Class: Metabolism > Xenobiotics biodegradation and metabolism

[Reactions]
- 1-Hydroxymethylnaphthalene => 1-Naphthaldehyde. 1-Hydroxymethylnaphthalene + NAD+ <=> 1-Naphthaldehyde + NADH + H+ (R06917, EC 1.1.1.1). Catalysed by S-(hydroxymethyl)glutathione dehydrogenase / alcohol dehydrogenase: FAZ90_17120; acetaldehyde dehydrogenase / alcohol dehydrogenase: adhE (FAZ90_04830); alcohol dehydrogenase: yiaY (FAZ90_15810).
- (2-Naphthyl)methanol => 2-Naphthaldehyde. (2-Naphthyl)methanol + NAD+ <=> 2-Naphthaldehyde + NADH + H+ (R06927, EC 1.1.1.1). Catalysed by S-(hydroxymethyl)glutathione dehydrogenase / alcohol dehydrogenase: FAZ90_17120; acetaldehyde dehydrogenase / alcohol dehydrogenase: adhE; alcohol dehydrogenase: yiaY.
